D-glycero-D-manno-heptose 7-phosphate biosynthesis in Spiribacter aquaticus

Class: Carbohydrate biosynthesis. Proteins placed by automatic annotation (unreviewed entries).

Sub-pathway: D-glycero-alpha-D-manno-heptose 7-phosphate and D-glycero-beta-D-manno-heptose 7-phosphate from sedoheptulose 7-phosphate
Step 1 of 1: D-sedoheptulose-7-phosphate isomerase (EC 5.3.1.28). Genes: gmhA (FPL11_07250, A0A557RH06)
  2 D-sedoheptulose 7-phosphate = D-glycero-alpha-D-manno-heptose 7-phosphate + D-glycero-beta-D-manno-heptose 7-phosphate [RHEA:27489]
